DTTP biosynthesis in Sinomicrobium pectinilyticum

Class: Pyrimidine metabolism. Proteins placed by automatic annotation (unreviewed entries).

Member: thymidylate synthase (EC 2.1.1.45). Genes: thyA (ED312_18690, A0A3N0E1B8)
  dUMP + (6R)-5,10-methylene-5,6,7,8-tetrahydrofolate = 7,8-dihydrofolate + dTMP [RHEA:12104]
